GMP biosynthesis in Marinomonas profundi

Class: Purine metabolism. Proteins placed by automatic annotation (unreviewed entries).

Sub-pathway: GMP from XMP (L-Gln route)
Step 1 of 1: GMP synthase (glutamine-hydrolyzing) (EC 6.3.5.2). Genes: guaA (HGG82_07735, A0A847QW80)
  XMP + L-glutamine + ATP + H2O = GMP + L-glutamate + AMP + diphosphate + 2 H(+) [RHEA:11680]
